Macrophage markers
Organism: Pan troglodytes. WikiPathways WP4146.
This pathway was inferred from Mus musculus pathway WP2271 (rev 69962)] with a 90.0% conversion rate.
Classified as: macrophage

Overview of macrophage markers. Macrophages are cells within the tissues that originate from specific white blood cells called monocytes. 

Based on this list and tissue-specific gene expression from GeneAtlas.

Proteins on this pathway have targeted assays available via the CPTAC Assay Portal.


Also drawn, without a connecting line: CD14; CD68; F3; CD163; LYZ; CD86; CD74; CD83; Cd52; RAC2

Members (10): CD83, CD14, CD68, F3, CD163, CD86, CD74, CD52, RAC2, LYZ

Diagram labels: Macrophage markers; Immune cell specific expression (based on GeneAtlas)
Literature for components:
- CD14: PMID 12446022, 9286353
- CD68: PMID 16888915
- F3: PMID 16132226
- CD163: PMID 15491976, 12115225, 16047947
- LYZ: PMID 9831245
References:
- Brettschneider J et al. (2002) The macrophage activity marker sCD14 is increased in patients with multiple sclerosis and upregulated by interferon beta-1b. J Neuroimmunol. PMID 12446022
- Aperlo C et al. (1998) Synergistic effects of colony-stimulating factor 1 and leukemia inhibitory factor in inducing early myeloid cell differentiation. Cell Growth Differ. PMID 9831245
- Fonseca JE et al. (2002) Macrophage subpopulations in rheumatoid synovium: reduced CD163 expression in CD4+ T lymphocyte-rich microenvironments. Arthritis Rheum. PMID 12115225
- Töröcsik D et al. (2005) Identification of factor XIII-A as a marker of alternative macrophage activation. Cell Mol Life Sci. PMID 16132226
- Lau SK et al. (2004) CD163: a specific marker of macrophages in paraffin-embedded tissue samples. Am J Clin Pathol. PMID 15491976
- Hiraoka A et al. (2005) Expression of CD163 in the liver of patients with viral hepatitis. Pathol Res Pract. PMID 16047947
- Kunz-Schughart LA et al. (2003) [The "classical" macrophage marker CD68 is strongly expressed in primary human fibroblasts]. Verh Dtsch Ges Pathol. PMID 16888915
- Mahnke K et al. (1997) CD14 is expressed by subsets of murine dendritic cells and upregulated by lipopolysaccharide. Adv Exp Med Biol. PMID 9286353